Organism: Acinetobacter bouvetii DSM 14964 = CIP 107468. Proteins placed by automatic annotation (unreviewed entries).

Sub-pathway: 5-phospho-alpha-D-ribose 1-diphosphate from D-ribose 5-phosphate (route I)
Step 1 of 1: ribose-phosphate diphosphokinase (EC 2.7.6.1). Genes: prs (F941_02321, N9C8H0)
  D-ribose 5-phosphate + ATP = 5-phospho-alpha-D-ribose 1-diphosphate + AMP + H(+) [RHEA:15609]

Pathway: 5-phospho-alpha-D-ribose 1-diphosphate biosynthesis (metabolic intermediate biosynthesis) in Acinetobacter bouvetii DSM 14964 = CIP 107468.
